Organism: Wallemia ichthyophaga EXF-994. Proteins placed by automatic annotation (unreviewed entries).

Other members. Genes: J056_000351 (R9ARX7)

Pathway: iron-sulfur cluster biosynthesis (cofactor biosynthesis) in Wallemia ichthyophaga EXF-994.
